Pathway: Cysteine and methionine metabolism - Trichormus variabilis
KEGG pathway ava00270
Organism: Trichormus variabilis (Prokaryotes > Bacteria > Cyanobacteriota > Trichormus)
Projected from a reference pathway through KEGG orthologs, so not all of it need apply to this organism.
Class: Metabolism > Amino acid metabolism

Cysteine and methionine are sulfur-containing amino acids. Cysteine is synthesized from serine through different pathways in different organism groups. In bacteria and plants, cysteine is converted from serine (via acetylserine) by transfer of hydrogen sulfide. In animals, methionine-derived homocysteine is used as sulfur source and its condensation product with serine (cystathionine) is converted to cysteine. Cysteine is metabolized to pyruvate in multiple routes. Methionine is an essential amino acid, which animals cannot synthesize. In bacteria and plants, methionine is synthesized from aspartate. S-Adenosylmethionine (SAM), synthesized from methionine and ATP, is a methyl group donor in many important transfer reactions including DNA methylation for regulation of gene expression. SAM may also be used to regenerate methionine in the methionine salvage pathway.

Methionine degradation (module M00035, complete in this genome):
Step 1: L-Methionine => S-Adenosyl-L-methionine. Orthophosphate + Diphosphate + S-Adenosyl-L-methionine <=> ATP + L-Methionine + H2O (R00177, EC 2.5.1.6). Catalysed by S-adenosylmethionine synthetase: Ava_0780, Ava_4899.
Step 2: S-Adenosyl-L-methionine => S-Adenosyl-L-homocysteine. S-Adenosyl-L-methionine + DNA cytosine <=> S-Adenosyl-L-homocysteine + 5-Methylcytosine in DNA (R04858, EC 2.1.1.37). Catalysed by DNA (cytosine-5)-methyltransferase 1: Ava_0101, Ava_0731, Ava_B0330, Ava_C0232.
Step 3: S-Adenosyl-L-homocysteine => L-Homocysteine. S-Adenosyl-L-homocysteine + H2O <=> Adenosine + L-Homocysteine (R00192, EC 3.13.2.1). Catalysed by adenosylhomocysteinase: Ava_3963.
Step 4: L-Serine + L-Homocysteine => L-Cystathionine. L-Serine + L-Homocysteine <=> L-Cystathionine + H2O (R01290, EC 4.2.1.22). Catalysed by cystathionine beta-synthase: Ava_4156.

Cysteine biosynthesis, serine => cysteine (module M00021, complete in this genome):
Step 1: L-Serine <=> O-Acetyl-L-serine. L-Serine + Acetyl-CoA <=> O-Acetyl-L-serine + CoA (R00586, EC 2.3.1.30). Catalysed by serine O-acetyltransferase: Ava_1668, Ava_3953, Ava_5017.
Step 2: O-Acetyl-L-serine + Hydrogen sulfide => L-Cysteine. O-Acetyl-L-serine + Hydrogen sulfide <=> L-Cysteine + Acetate (R00897, EC 2.5.1.47). Catalysed by cysteine synthase: Ava_0452, Ava_1347, Ava_2508, Ava_5019.

Methionine biosynthesis, aspartate => homoserine => methionine (module M00017, partly present):
Step 1: L-Aspartate => 4-Phospho-L-aspartate. ATP + L-Aspartate <=> ADP + 4-Phospho-L-aspartate (R00480, EC 2.7.2.4). Catalysed by aspartate kinase: Ava_3642.
Step 2: 4-Phospho-L-aspartate => L-Aspartate 4-semialdehyde. L-Aspartate 4-semialdehyde + Orthophosphate + NADP+ <=> 4-Phospho-L-aspartate + NADPH + H+ (R02291, EC 1.2.1.11). Catalysed by aspartate-semialdehyde dehydrogenase: Ava_3606.
Step 3: L-Aspartate 4-semialdehyde <=> L-Homoserine. L-Homoserine + NAD+ <=> L-Aspartate 4-semialdehyde + NADH + H+ (R01773, EC 1.1.1.3). Catalysed by homoserine dehydrogenase: Ava_0783. Alternatively: L-Homoserine + NADP+ <=> L-Aspartate 4-semialdehyde + NADPH + H+ (R01775, EC 1.1.1.3). Catalysed by homoserine dehydrogenase: Ava_0783.
Step 4: L-Homoserine <=> O-Succinyl-L-homoserine. Succinyl-CoA + L-Homoserine <=> CoA + O-Succinyl-L-homoserine (R01777, EC 2.3.1.46). Catalysed by homoserine O-acetyltransferase/O-succinyltransferase: Ava_4076.
Step 5: O-Succinyl-L-homoserine => L-Cystathionine. Reaction R03260. No gene is listed for this step.
Step 6: From the product of step 3: L-Homoserine => O-Phospho-L-homoserine. ATP + L-Homoserine <=> ADP + O-Phospho-L-homoserine (R01771, EC 2.7.1.39). Catalysed by homoserine kinase: Ava_2794.
Step 7: O-Phospho-L-homoserine => L-Cystathionine. Reaction R13363. No gene is listed for this step.
Step 8: L-Cystathionine => L-Homocysteine. Reaction R01286. No gene is listed for this step.
Step 9: L-Homocysteine => L-Methionine. 5-Methyltetrahydrofolate + L-Homocysteine <=> Tetrahydrofolate + L-Methionine (R00946, EC 2.1.1.13). Catalysed by 5-methyltetrahydrofolate--homocysteine methyltransferase: Ava_3052.

Further reactions:
* 5'-Methylthioadenosine => S-Methyl-5-thio-D-ribose 1-phosphate. 5'-Methylthioadenosine + Orthophosphate <=> Adenine + S-Methyl-5-thio-D-ribose 1-phosphate (R01402, EC 2.4.2.28). Catalysed by 5'-methylthioadenosine phosphorylase: Ava_1653; purine-nucleoside/S-methyl-5'-thioadenosine phosphorylase / adenosine deaminase: Ava_1419.
* S-Methyl-5-thio-D-ribose 1-phosphate <=> S-Methyl-5-thio-D-ribulose 1-phosphate (R04420, EC 5.3.1.23). Catalysed by methylthioribose-1-phosphate isomerase: Ava_3544.
* 1,2-Dihydroxy-5-(methylthio)pent-1-en-3-one => 4-Methylthio-2-oxobutanoic acid. 1,2-Dihydroxy-5-(methylthio)pent-1-en-3-one + Oxygen <=> 4-Methylthio-2-oxobutanoic acid + Formate (R07364, EC 1.13.11.54). Catalysed by 1,2-dihydroxy-3-keto-5-methylthiopentene dioxygenase: Ava_4291.
* Methanethiol => L-Methionine. O-Acetyl-L-homoserine + Methanethiol <=> L-Methionine + Acetate (R00651, EC 2.5.1.49). Catalysed by O-acetylhomoserine (thiol)-lyase: Ava_4077.
* 1,2-Dihydroxy-5-(methylthio)pent-1-en-3-one => 3-(Methylthio)propanoate. 1,2-Dihydroxy-5-(methylthio)pent-1-en-3-one + Oxygen <=> 3-(Methylthio)propanoate + Formate + CO (R07363, EC 1.13.11.53). Catalysed by 1,2-dihydroxy-3-keto-5-methylthiopentene dioxygenase: Ava_4291.
* L-Aspartate 4-semialdehyde => L-Homocysteine. Hydrogen sulfide + L-Aspartate 4-semialdehyde + 2 Reduced ferredoxin + 2 H+ <=> L-Homocysteine + H2O + 2 Oxidized ferredoxin (R12505, EC 2.8.1.16). Catalysed by L-aspartate semialdehyde sulfurtransferase: Ava_0664; L-aspartate semialdehyde sulfurtransferase ferredoxin: Ava_0339.
* L-Homoserine => O-Acetyl-L-homoserine. Acetyl-CoA + L-Homoserine <=> CoA + O-Acetyl-L-homoserine (R01776, EC 2.3.1.31). Catalysed by homoserine O-acetyltransferase/O-succinyltransferase: Ava_4076.
* O-Acetyl-L-homoserine => L-Homocysteine. O-Acetyl-L-homoserine + Hydrogen sulfide <=> L-Homocysteine + Acetate (R01287, EC 2.5.1.49). Catalysed by O-acetylhomoserine (thiol)-lyase: Ava_4077.
* O-Acetyl-L-homoserine => L-Homocysteine. O-Acetyl-L-homoserine + Thiosulfate + Thioredoxin + H+ <=> L-Homocysteine + Sulfite + Thioredoxin disulfide + Acetate (R02026). Catalysed by O-acetylhomoserine (thiol)-lyase: Ava_4077.
* gamma-L-Glutamyl-L-2-aminobutyrate => Ophthalmate. ATP + gamma-L-Glutamyl-L-2-aminobutyrate + Glycine <=> ADP + Orthophosphate + Ophthalmate (R10994, EC 6.3.2.3). Catalysed by glutathione synthase: Ava_1836.
* 3-Sulfino-L-alanine => 3-Sulfinylpyruvate. 3-Sulfino-L-alanine + 2-Oxoglutarate <=> 3-Sulfinylpyruvate + L-Glutamate (R02619, EC 2.6.1.1). Catalysed by aspartate aminotransferase: Ava_2127.
* Mercaptopyruvate => Pyruvate. Mercaptopyruvate + Thioredoxin <=> Hydrogen sulfide + Pyruvate + Thioredoxin disulfide (R03105, EC 2.8.1.2). Catalysed by thiosulfate/3-mercaptopyruvate sulfurtransferase: Ava_1779, Ava_4079, Ava_4507.
* L-Cysteine <=> Mercaptopyruvate. L-Cysteine + 2-Oxoglutarate <=> Mercaptopyruvate + Glutamate (R00896, EC 2.6.1.1). Catalysed by aspartate aminotransferase: Ava_2127.
* L-Cysteate <=> 3-Sulfopyruvate. L-Cysteate + 2-Oxoglutarate <=> 3-Sulfopyruvate + L-Glutamate (R02433, EC 2.6.1.1). Catalysed by aspartate aminotransferase: Ava_2127.
* O-Phospho-L-serine <=> 3-Phosphonooxypyruvate. O-Phospho-L-serine + 2-Oxoglutarate <=> 3-Phosphonooxypyruvate + L-Glutamate (R04173, EC 2.6.1.52). Catalysed by phosphoserine aminotransferase: Ava_1171.
* 3-Phosphonooxypyruvate <=> 3-Phospho-D-glycerate. 3-Phospho-D-glycerate + NAD+ <=> 3-Phosphonooxypyruvate + NADH + H+ (R01513, EC 1.1.1.95). Catalysed by D-3-phosphoglycerate dehydrogenase / 2-oxoglutarate reductase: Ava_3759.
* O-Phospho-L-serine => L-Cysteine. O-Phospho-L-serine + Hydrogen sulfide <=> L-Cysteine + Orthophosphate (R07274, EC 2.5.1.47). Catalysed by cysteine synthase: Ava_0452, Ava_1347, Ava_2508, Ava_5019.
* (2R)-3-Sulfolactate <=> 3-Sulfopyruvate. (2R)-3-Sulfolactate + NAD+ <=> 3-Sulfopyruvate + NADH + H+ (R07136, EC 1.1.1.37). Catalysed by malate dehydrogenase: Ava_1273.

Compounds on the reference map, across all species:
S-Adenosyl-L-methionine; S-Adenosyl-L-homocysteine; Pyruvate; L-Alanine; L-Aspartate; Glutathione; Sulfate; L-Serine; L-Methionine; Sulfite; L-Cysteine; 2-Oxobutanoate; L-Homocysteine; 5'-Methylthioadenosine; 3-Phospho-D-glycerate; L-Homoserine; Hydrogen sulfide; Methanethiol; L-Aspartate 4-semialdehyde; L-Cystine; L-Cysteate; 3-Sulfino-L-alanine; D-Cysteine; Mercaptopyruvate; O-Acetyl-L-serine; O-Phospho-L-serine; O-Acetyl-L-homoserine; O-Phospho-L-homoserine; O-Succinyl-L-homoserine; S-Adenosylmethioninamine; 4-Methylthio-2-oxobutanoic acid; 1-Aminocyclopropane-1-carboxylate; L-Homocystine; Thiocysteine; Dehydroalanine; L-Cystathionine; (S)-2-Aminobutanoate; L-Methionine S-oxide; 4-Phospho-L-aspartate; 5-Methylthio-D-ribose; N-Formylmethionine; 3-Phosphonooxypyruvate; S-Inosyl-L-homocysteine; S-Ribosyl-L-homocysteine; S-Methyl-5-thio-D-ribose 1-phosphate; S-Methyl-5-thio-D-ribulose 1-phosphate; Nicotianamine; Aminoacyl-L-methionine; S-Glutathionyl-L-cysteine; 3-Sulfinylpyruvate; 3-Sulfopyruvate; 3-Mercaptolactate; S-Sulfo-L-cysteine; Ethylene; 3-(Methylthio)propanoate; Sulfur dioxide; 1-Deoxy-D-xylulose 5-phosphate; HSO3-; (S)-3-Sulfolactate; (2R)-3-Sulfolactate; 1,2-Dihydroxy-5-(methylthio)pent-1-en-3-one; 2,3-Diketo-5-methylthiopentyl-1-phosphate; 2-Hydroxy-3-keto-5-methylthiopentenyl-1-phosphate; N-Acyl-L-homoserine lactone; 5'-S-Methyl-5'-thioinosine; gamma-L-Glutamyl-L-2-aminobutyrate; Ophthalmate; S-Methyl-1-thio-D-xylulose 5-phosphate

Modules complete in this genome:
* Cysteine biosynthesis, serine => cysteine (M00021)
* Methionine degradation (M00035)

Related pathways:
* Glycolysis / Gluconeogenesis; Alanine, aspartate and glutamate metabolism; Glycine, serine and threonine metabolism; Valine, leucine and isoleucine biosynthesis; Taurine and hypotaurine metabolism; Glutathione metabolism; Pyruvate metabolism; Propanoate metabolism; Pantothenate and CoA biosynthesis; Terpenoid backbone biosynthesis; Sulfur metabolism
